Pathway: Starch and sucrose metabolism - Mangrovivirga cuniculi
KEGG pathway fpf00500
Organism: Mangrovivirga cuniculi (Prokaryotes > Bacteria > Bacteroidota > Mangrovivirga)
Genes are placed on KEGG's reference pathway by orthology. The organism may not use every step.
Class: Metabolism > Carbohydrate metabolism

Reactions
* ADP-glucose => Amylose. ADP-glucose + Amylose <=> ADP + Amylose (R02421, EC 2.4.1.21). Catalysed by starch synthase: DCC35_02345.
* Amylose <=> Starch (R02110, EC 2.4.1.18). Catalysed by 1,4-alpha-glucan branching enzyme: DCC35_11550.
* Starch => D-Glucose 1-phosphate. Starch + Orthophosphate <=> Amylose + D-Glucose 1-phosphate (R02111, EC 2.4.1.1). Catalysed by pullulanase: pulA (DCC35_15050).
* D-Glucose 1-phosphate <=> D-Glucose 6-phosphate (R08639, EC 5.4.2.2). Catalysed by phosphoglucomutase: DCC35_08895.
* D-Glucose => D-Glucose 6-phosphate. ATP + D-Glucose <=> ADP + D-Glucose 6-phosphate (R00299, EC 2.7.1.2). Catalysed by glucokinase: DCC35_01770, DCC35_07395.
* alpha,alpha-Trehalose => D-Glucose. alpha,alpha-Trehalose + H2O <=> 2 D-Glucose (R00010, EC 3.2.1.28). Catalysed by alpha,alpha-trehalase: DCC35_15045.
* beta-D-Glucose 1-phosphate <=> D-Glucose 6-phosphate (R11310, EC 5.4.2.6). Catalysed by beta-phosphoglucomutase: pgmB (DCC35_10455).
* D-Glucose 6-phosphate <=> D-Fructose 6-phosphate (R00771, EC 5.3.1.9). Catalysed by glucose-6-phosphate isomerase: DCC35_00625.
* UDP-glucose + D-Glucose 6-phosphate => alpha,alpha'-Trehalose 6-phosphate. UDP-glucose + alpha-D-Glucose 6-phosphate <=> UDP + alpha,alpha'-Trehalose 6-phosphate (R02737, EC 2.4.1.15). Catalysed by trehalose 6-phosphate synthase/phosphatase: DCC35_15070.
* alpha,alpha'-Trehalose 6-phosphate => alpha,alpha-Trehalose. alpha,alpha'-Trehalose 6-phosphate + H2O <=> alpha,alpha-Trehalose + Orthophosphate (R02778, EC 3.1.3.12). Catalysed by trehalose 6-phosphate synthase/phosphatase: DCC35_15070.
* Cellobiose => D-Glucose. Cellobiose + H2O <=> 2 D-Glucose (R00306, EC 3.2.1.21). Catalysed by beta-glucosidase: DCC35_06805, DCC35_07045, DCC35_09185.
* Cellulose => Cellodextrin. Cellulose + H2O <=> Cellulose + Cellodextrin (R11307, EC 3.2.1.4). Catalysed by endoglucanase: DCC35_05320.
* Cellodextrin => Cellobiose + D-Glucose. Cellodextrin + (n-2) H2O <=> (n-2) D-Glucose + Cellobiose (R02887, EC 3.2.1.21). Catalysed by beta-glucosidase: DCC35_06805, DCC35_07045, DCC35_09185.
* Cellodextrin <=> Cellobiose (R11308, EC 3.2.1.4). Catalysed by endoglucanase: DCC35_05320.
* Starch => D-Glucose. Starch + H2O <=> D-Glucose + Starch (R01790, EC 3.2.1.3). Catalysed by glucan 1,4-alpha-glucosidase: DCC35_12765.
* Starch <=> Dextrin + Maltose (R02112, EC 3.2.1.1). Catalysed by alpha-amylase: DCC35_20285.
* Maltose => D-Glucose. Maltose + H2O <=> 2 D-Glucose (R00028, EC 3.2.1.20). Catalysed by alpha-glucosidase: DCC35_09630.
* Maltose => D-Glucose + beta-D-Glucose 1-phosphate. Maltose + Orthophosphate <=> D-Glucose + beta-D-Glucose 1-phosphate (R01555, EC 2.4.1.8). Catalysed by maltose phosphorylase: DCC35_10460.
* Dextrin => D-Glucose. Dextrin + H2O <=> D-Glucose + Dextrin (R01791, EC 3.2.1.3). Catalysed by glucan 1,4-alpha-glucosidase: DCC35_12765.
* Maltodextrin => Maltose. Maltodextrin + H2O <=> Maltose (R11262, EC 3.2.1.1). Catalysed by alpha-amylase: DCC35_20285.
* Sucrose => D-Glucose + D-Fructose. Sucrose + H2O <=> D-Fructose + D-Glucose (R00801, EC 3.2.1.20). Catalysed by alpha-glucosidase: DCC35_09630.
* D-Fructose => D-Fructose 6-phosphate. ATP + D-Fructose <=> ADP + D-Fructose 6-phosphate (R00760, EC 2.7.1.4). Catalysed by fructokinase: DCC35_12160.
* beta-D-Glucoside => D-Glucose. beta-D-Glucoside + H2O <=> D-Glucose + ROH (R03527, EC 3.2.1.21). Catalysed by beta-glucosidase: DCC35_06805, DCC35_07045, DCC35_09185.
